Protein modification > targeting peptide maturation > plastid > plastidial protease (EGY)
Actinidia chinensis, MapMan bin assignment (PLAZA 5.0)

Identifier: 18.11.3.1
Parent bin: Protein modification > targeting peptide maturation > plastid

Genes assigned to this bin (2):
- Actinidia29689
- Actinidia03929
